MapMan bin: Protein biosynthesis > translation initiation > eIF2A-eIF5B initiator tRNA carrier complex
Species: Coffea canephora
Database: MapMan bin assignment (PLAZA 5.0)
Identifier: 17.4.3
Parent bin: Protein biosynthesis > translation initiation
Child terms with annotated genes: Protein biosynthesis > translation initiation > eIF2A-eIF5B initiator tRNA carrier complex > component eIF2A (1); Protein biosynthesis > translation initiation > eIF2A-eIF5B initiator tRNA carrier complex > Met-tRNA positioning component eIF5B (1)

Protein biosynthesis > translation initiation > eIF2A-eIF5B initiator tRNA carrier complex > component eIF2A (1):
Cc03_g14040

Protein biosynthesis > translation initiation > eIF2A-eIF5B initiator tRNA carrier complex > Met-tRNA positioning component eIF5B (1):
Cc10_g14600
